# Protein modification > glycosylation > N-linked glycosylation > dolichol-phosphate-linked oligosaccharide precursor assembly > alpha-1,3-glucosyltransferase (ALG6)

Organism: Helianthus annuus
Source: MapMan bin assignment (PLAZA 5.0)

Genes assigned to this bin (1):
- HanXRQChr11g0325001

Identifier: 18.1.1.4.9
Parent bin: Protein modification > glycosylation > N-linked glycosylation > dolichol-phosphate-linked oligosaccharide precursor assembly
